Organism: Comamonas piscis. Proteins placed by automatic annotation (unreviewed entries).

Sub-pathway: thiamine diphosphate from thiamine phosphate
Step 1 of 1: thiamine-phosphate kinase (EC 2.7.4.16). Genes: thiL (HS961_23085, A0A7G5EPI8)
  thiamine phosphate + ATP = thiamine diphosphate + ADP [RHEA:15913]

Not placed at a step:
Member: phosphomethylpyrimidine synthase (EC 4.1.99.17). Genes: thiC (HS961_17990, A0A7G5EKP8)
  5-amino-1-(5-phospho-beta-D-ribosyl)imidazole + S-adenosyl-L-methionine = 4-amino-2-methyl-5-(phosphooxymethyl)pyrimidine + CO + 5'-deoxyadenosine + formate + L-methionine + 3 H(+) [RHEA:24840]
Member: thiazole synthase (EC 2.8.1.10). Genes: thiG (HS961_13520, A0A7G5EIE1)
  [ThiS sulfur-carrier protein]-C-terminal-Gly-aminoethanethioate + 2-iminoacetate + 1-deoxy-D-xylulose 5-phosphate = [ThiS sulfur-carrier protein]-C-terminal Gly-Gly + 2-[(2R,5Z)-2-carboxy-4-methylthiazol-5(2H)-ylidene]ethyl phosphate + 2 H2O + H(+) [RHEA:26297]
Member: aminopyrimidine aminohydrolase (EC 3.5.99.2). Genes: HS961_01705 (A0A7G5ECC7), tenA (HS961_17840, A0A7G5EKM0)
  4-amino-5-aminomethyl-2-methylpyrimidine + H2O = 4-amino-5-hydroxymethyl-2-methylpyrimidine + NH4(+) [RHEA:31799]
  thiamine + H2O = 5-(2-hydroxyethyl)-4-methylthiazole + 4-amino-5-hydroxymethyl-2-methylpyrimidine + H(+) [RHEA:17509]
Other members. Genes: HS961_06845 (A0A7G5EF03), thiD (HS961_13535, A0A7G5EIE4)

Pathway: thiamine diphosphate biosynthesis (cofactor biosynthesis) in Comamonas piscis.
